CDP-diacylglycerol biosynthesis in Ciceribacter lividus

Class: Phospholipid metabolism. Proteins placed by automatic annotation (unreviewed entries).

Sub-pathway: CDP-diacylglycerol from sn-glycerol 3-phosphate
Step 3 of 3: phosphatidate cytidylyltransferase (EC 2.7.7.41). Genes: DFR48_105164 (A0A6I7HND5)
  a 1,2-diacyl-sn-glycero-3-phosphate + CTP + H(+) = a CDP-1,2-diacyl-sn-glycerol + diphosphate [RHEA:16229]
